Organism: Rattus norvegicus

Ligands in cell-cell communication lists:
Slurp1: listed by ConnectomeDB2025; inferred from the human pair; PMID 29545933
Slurp2: listed by ConnectomeDB2025; inferred from the human pair; PMID 27485575
Zp3 (Zona pellucida sperm-binding protein 3): listed by ConnectomeDB2025; inferred from the human pair; PMID 22577141

Receptor: Chrna7
Protein name: Neuronal acetylcholine receptor subunit alpha-7